Organism: Methylophaga thiooxydans DMS010. Proteins placed by automatic annotation (unreviewed entries).

Sub-pathway: L-cysteine from L-serine
Step 2 of 2: cysteine synthase (EC 2.5.1.47). Genes: cysM (MDMS009_1115, C0N4P6)
  O-acetyl-L-serine + hydrogen sulfide = L-cysteine + acetate [RHEA:14829]

Pathway: L-cysteine biosynthesis (amino-acid biosynthesis) in Methylophaga thiooxydans DMS010.
